Ether lipid metabolism - Aliarcobacter faecis
KEGG pathway afc00565
Organism: Aliarcobacter faecis (Prokaryotes > Bacteria > Campylobacterota > Aliarcobacter)
Derived from the reference map by orthology, which does not show that the pathway is active here.
Class: Metabolism > Lipid metabolism

[Reactions]
* O-1-Alk-1-enyl-2-acyl-sn-glycero-3-phosphoethanolamine => 1-(1-Alkenyl)-sn-glycero-3-phosphoethanolamine. O-1-Alk-1-enyl-2-acyl-sn-glycero-3-phosphoethanolamine + H2O <=> 1-(1-Alkenyl)-sn-glycero-3-phosphoethanolamine + Carboxylate (R07379, EC 3.1.1.4). Catalysed by phospholipase A1/A2: pldA (AFAEC_0995).
* 1-Radyl-2-acyl-sn-glycero-3-phosphocholine => 1-Organyl-2-lyso-sn-glycero-3-phosphocholine. 1-Radyl-2-acyl-sn-glycero-3-phosphocholine + H2O <=> 1-Organyl-2-lyso-sn-glycero-3-phosphocholine + Carboxylate (R07387, EC 3.1.1.4). Catalysed by phospholipase A1/A2: pldA.
